Organism: Coccidioides immitis RS. Proteins placed by automatic annotation (unreviewed entries).

Sub-pathway: precorrin-2 from uroporphyrinogen III
Step 1 of 1: uroporphyrinogen-III C-methyltransferase (EC 2.1.1.107); precorrin-2 dehydrogenase (EC 1.3.1.76). Genes: CIMG_00468 (J3KH21)
  uroporphyrinogen III + 2 S-adenosyl-L-methionine = precorrin-2 + 2 S-adenosyl-L-homocysteine + H(+) [RHEA:32459]
  precorrin-2 + NAD(+) = sirohydrochlorin + NADH + 2 H(+) [RHEA:15613]

Sub-pathway: sirohydrochlorin from precorrin-2
Step 1 of 1: precorrin-2 dehydrogenase (EC 1.3.1.76). Genes: CIMG_05467 (J3KFM7)
  precorrin-2 + NAD(+) = sirohydrochlorin + NADH + 2 H(+) [RHEA:15613]

Pathway: siroheme biosynthesis (porphyrin-containing compound metabolism) in Coccidioides immitis RS.
